MapMan bin: Protein modification > glycosylation > N-linked glycosylation > oligosaccharyl transferase (OST) complex > component OST2
Species: Solanum tuberosum
Database: MapMan bin assignment (PLAZA 5.0)
Identifier: 18.1.1.5.2
Parent bin: Protein modification > glycosylation > N-linked glycosylation > oligosaccharyl transferase (OST) complex

Genes assigned to this bin (2):
- LOC102583095 (dolichyl-diphosphooligosaccharide--protein glycosyltransferase subunit DAD1)
- LOC102584025 (dolichyl-diphosphooligosaccharide--protein glycosyltransferase subunit DAD1-like)
